L-isoleucine biosynthesis in Sphaerisporangium siamense

Class: Amino-acid biosynthesis. Proteins placed by automatic annotation (unreviewed entries).

Sub-pathway: 2-oxobutanoate from pyruvate
Step 1 of 3: (R)-citramalate synthase (EC 2.3.3.21). Genes: BJ982_002836 (A0A7W7D6V5)
  pyruvate + acetyl-CoA + H2O = (3R)-citramalate + CoA + H(+) [RHEA:19045]

Sub-pathway: L-isoleucine from 2-oxobutanoate
Step 1 of 4: acetolactate synthase (EC 2.2.1.6). Genes: BJ982_002819 (A0A7W7GA25), BJ982_002818 (A0A7W7GAB7)
  2 pyruvate + H(+) = (2S)-2-acetolactate + CO2 [RHEA:25249]
Step 2 of 4: ketol-acid reductoisomerase (NADP(+)) (EC 1.1.1.86); ketol-acid reductoisomerase [NAD(P)(+)] (EC 1.1.1.383). Genes: ilvC (BJ982_002820, A0A7W7GBR9)
  (2R)-2,3-dihydroxy-3-methylbutanoate + NADP(+) = (2S)-2-acetolactate + NADPH + H(+) [RHEA:22068]
  (2R,3R)-2,3-dihydroxy-3-methylpentanoate + NADP(+) = (S)-2-ethyl-2-hydroxy-3-oxobutanoate + NADPH + H(+) [RHEA:13493]
Step 3 of 4: dihydroxy-acid dehydratase (EC 4.2.1.9). Genes: ilvD (BJ982_003540, A0A7W7GCG9)
  (2R)-2,3-dihydroxy-3-methylbutanoate = 3-methyl-2-oxobutanoate + H2O [RHEA:24809]
  (2R,3R)-2,3-dihydroxy-3-methylpentanoate = (S)-3-methyl-2-oxopentanoate + H2O [RHEA:27694]
Step 4 of 4: branched-chain-amino-acid transaminase (EC 2.6.1.42). Genes: BJ982_002835 (A0A7W7GBS4)
  L-isoleucine + 2-oxoglutarate = (S)-3-methyl-2-oxopentanoate + L-glutamate [RHEA:24801]
  L-leucine + 2-oxoglutarate = 4-methyl-2-oxopentanoate + L-glutamate [RHEA:18321]
  L-valine + 2-oxoglutarate = 3-methyl-2-oxobutanoate + L-glutamate [RHEA:24813]
